MapMan bin: Chromatin organisation > post-translational histone modification > PRC1 bifunctional histone ubiquitination and methylation reader complex > associated factors
Species: Populus trichocarpa
Database: MapMan bin assignment (PLAZA 5.0)
Identifier: 12.3.6.2
Parent bin: Chromatin organisation > post-translational histone modification > PRC1 bifunctional histone ubiquitination and methylation reader complex
Child terms with annotated genes: Chromatin organisation > post-translational histone modification > PRC1 bifunctional histone ubiquitination and methylation reader complex > associated factors > methylation reader (SHL/EBS) (7); Chromatin organisation > post-translational histone modification > PRC1 bifunctional histone ubiquitination and methylation reader complex > associated factors > methylation reader (Alfin) (9); Chromatin organisation > post-translational histone modification > PRC1 bifunctional histone ubiquitination and methylation reader complex > associated factors > regulatory protein (VAL) (6)

Chromatin organisation > post-translational histone modification > PRC1 bifunctional histone ubiquitination and methylation reader complex > associated factors > methylation reader (SHL/EBS) (7):
- LOC127905506 (chromatin remodeling protein EBS-like)
- LOC18097327 (chromatin remodeling protein EBS)
- LOC18105341 (chromatin remodeling protein EBS)
- LOC7456354 (chromatin remodeling protein SHL)
- LOC7470015 (chromatin remodeling protein SHL)
- LOC7484543 (chromatin remodeling protein EBS)
- LOC7489883 (chromatin remodeling protein EBS)

Chromatin organisation > post-translational histone modification > PRC1 bifunctional histone ubiquitination and methylation reader complex > associated factors > methylation reader (Alfin) (9):
- LOC7466074 (PHD finger protein ALFIN-LIKE 1)
- LOC7490325 (PHD finger protein ALFIN-LIKE 2)
- LOC7476667 (PHD finger protein ALFIN-LIKE 4)
- LOC7497594 (PHD finger protein ALFIN-LIKE 4)
- LOC7494499 (PHD finger protein ALFIN-LIKE 2)
- LOC7496695 (PHD finger protein ALFIN-LIKE 4)
- LOC7478178 (PHD finger protein Alfin1)
- LOC18109476 (PHD finger protein Alfin1)
- LOC7487323 (PHD finger protein ALFIN-LIKE 1)

Chromatin organisation > post-translational histone modification > PRC1 bifunctional histone ubiquitination and methylation reader complex > associated factors > regulatory protein (VAL) (6):
LOC18102973, LOC7465177, LOC7468088, LOC7482592, LOC7490792, LOC7495326
